Organism: Acidithiobacillus ferridurans. Proteins placed by automatic annotation (unreviewed entries).

Member: pyruvate, water dikinase (EC 2.7.9.2). Genes: AFERRID_27850 (A0A2Z6IN73)
  pyruvate + ATP + H2O = phosphoenolpyruvate + AMP + phosphate + 2 H(+) [RHEA:11364]
Member: glucose-6-phosphate isomerase (EC 5.3.1.9). Genes: pgi (AFERRID_08720, A0A2Z6IIY7)
  alpha-D-glucose 6-phosphate = beta-D-fructose 6-phosphate [RHEA:11816]
Member: triose-phosphate isomerase (EC 5.3.1.1). Genes: AFERRID_05880 (A0A2Z6IFG0)
  D-glyceraldehyde 3-phosphate = dihydroxyacetone phosphate [RHEA:18585]

Pathway: gluconeogenesis (carbohydrate biosynthesis) in Acidithiobacillus ferridurans.
